Pathway: Two-component system - Corynebacterium diphtheriae HC03
KEGG pathway cdr02020
Organism: Corynebacterium diphtheriae HC03 (Prokaryotes > Bacteria > Actinomycetota > Corynebacterium)
The steps and any description are KEGG's general ones. This genome's genes are matched to them by orthology.
Class: Environmental Information Processing > Signal transduction

[Interactions and regulation (reference wiring, genes placed by orthology)]
- Orthophosphate is linked to CDHC03_0319 [senX3] (relation type not given).
- CDHC03_0319 [senX3] activates CDHC03_0320 [regX3] by phosphorylation.
- CDHC03_0320 [regX3] induces expression of pstS and CDHC03_0319 [senX3].
- mprB activates mprA by phosphorylation.
- mprA induces expression of CDHC03_0767 [pepD].
- mtrB activates mtrA by phosphorylation.
- mtrA induces expression of dnaA.
- CDHC03_1448 [glnD] activates glnK.

[Genes]
- CDHC03_0319: two-component system sensor histidine kinase [K07768; EC 2.7.13.3]
- CDHC03_0320: two-component system response regulator [K07776]
- pstS (CDHC03_1792): phosphate-binding protein pstS [K02040]
- ctaA (CDHC03_1203): cytochrome aa3 controlling protein [K02259; EC 1.17.99.9]
- mprB (CDHC03_0766): two-component system sensor histidine kinase [K07653; EC 2.7.13.3]
- mprA (CDHC03_0765): two-component system response regulator MprA [K07669]
- CDHC03_0767: putative serine protease [K08372; EC 3.4.21.-]
- mtrB (CDHC03_0620): two-component system sensor histidine kinase [K07654; EC 2.7.13.3]
- mtrA (CDHC03_0619): two-component system response regulator [K07670]
- dnaA (CDHC03_0001): chromosomal replication initiation [K02313]
- CDHC03_0061: ABC transporter ATP-binding protein [K20490]
- CDHC03_0060: putative membrane protein [K20491]
- CDHC03_0756: putative citrate lyase [K01644; EC 4.1.3.34]
- dcuB (CDHC03_1102): anaerobic C4-dicarboxylate transporter [K07792]
- narG (CDHC03_0427): nitrate reductase alpha subunit [K00370; EC 1.7.5.1, 1.7.99.-]
- narH (CDHC03_0426): nitrate reductase beta subunit [K00371; EC 1.7.5.1, 1.7.99.-]
- narI (CDHC03_0424): Nitrate reductase gamma subunit [K00374; EC 1.7.5.1, 1.7.99.-]
- CDHC03_0425: Nitrate reductase delta subunit [K00373]
- CDHC03_2149: sugar phosphate antiporter [K07784]
- CDHC03_0246: hypothetical protein [K02283; EC 7.4.2.8]
- CDHC03_0247: putative membrane protein [K12510]
- CDHC03_1448: PII uridylyl-transferase [K00990; EC 2.7.7.59]
- glnK (CDHC03_1449): nitrogen regulatory protein PII [K04751]
- glnA1 (CDHC03_1556): glutamine synthetase I [K01915; EC 6.3.1.2]
- glnA2 (CDHC03_1569): glutamine synthetase II [K01915; EC 6.3.1.2]
- CDHC03_0595: hydrogenase small subunit [K06282; EC 1.12.99.6]
- CDHC03_0596: putative uptake hydrogenase large subunit [K06281; EC 1.12.99.6]
- glxR (CDHC03_0236): CRP/Fnr-family transcriptional regulator [K10914]
- CDHC03_1781: putative cytochrome ubiquinol oxidase subunit [K00425; EC 7.1.1.7]
- CDHC03_1782: putative cytochrome ubiquinol oxidase subunit [K00426; EC 7.1.1.7]
- ptpA (CDHC03_1581): low molecular weight protein-tyrosine-phosphatase [K25307; EC 3.1.3.48]
